EMBL GEMs Stanieria cyanosphaera PCC 7437: genome-scale metabolic model of Stanieria cyanosphaera PCC 7437
Built automatically with CarveMe from the RefSeq genome (Machado et al. 2018, PMID 30192979).

The model has 1351 reactions, 1030 metabolites and 731 genes. Metabolites by compartment: cytosol 752, periplasm 161, extracellular space 117.
The model file names no subsystems; reactions are grouped by the subsystem or pathway that their identifiers have in BiGG, VMH, KEGG or MetaCyc, so a group may be only a fragment of its pathway.

Subsystems (reactions, genes):
- Glycerophospholipid metabolism: 122, 15
- Exchange and demand reactions: 120, 0
- Cofactor and Prosthetic Group Biosynthesis: 117, 97
- Cell Envelope Biosynthesis: 104, 41
- Transport, Inner Membrane: 91, 44
- Alternate Carbon Metabolism: 68, 63
- Nucleotide Salvage Pathway: 68, 49
- Transport, Outer Membrane Porin: 58, 2
- Transport: 40, 28
- Membrane Lipid Metabolism: 33, 15
- Inorganic Ion Transport and Metabolism: 33, 41
- Murein Recycling: 26, 16
- Arginine and proline metabolism: 26, 27
- Transport, extracellular: 25, 10
- Glycolysis / Gluconeogenesis: 25, 37
- Purine and Pyrimidine Biosynthesis: 24, 24
- Tyrosine, Tryptophan, and Phenylalanine Metabolism: 19, 29
- Valine, leucine, and isoleucine metabolism: 17, 18
- Histidine metabolism: 15, 11
- Transport, Outer Membrane: 14, 1
- Reactions with no subsystem: 13, 12
- Nitrogen metabolism: 12, 8
- Pentose phosphate pathway: 12, 13
- Pyruvate metabolism: 11, 13
- Cysteine Metabolism: 11, 15
- Murein Biosynthesis: 11, 3
- Oxidative Phosphorylation: 10, 14
- Folate Metabolism: 10, 10
- Lipopolysaccharide Biosynthesis / Recycling: 10, 5
- Threonine and Lysine Metabolism: 9, 11
- Methionine Metabolism: 8, 8
- Glycine and Serine Metabolism: 8, 10
- Alanine and Aspartate Metabolism: 7, 10
- 4 hydroxyphenylacetate catabolism: 6, 2
- Tyrosine metabolism: 6, 6
- PHAs Metabolism: 6, 1
- Aromatic Compounds Degradation, B Ketoadipate pathway: 5, 1
- Citric Acid Cycle: 5, 7
- Amino acids and related molecules: 5, 3
- Vitamins and Cofactor Biosynthesis: 5, 3
- Fatty acid activation: 5, 4
- Fatty Acid Metabolism: 5, 0
- Methylglyoxal Metabolism: 4, 10
- Pyrimidine metabolism: 4, 4
- Membrane Metabolism: 4, 2
- Central Metabolism: 4, 7
- Glutamate metabolism: 4, 5
- Anaplerotic Reactions: 4, 4
- Lipids: 3, 3
- Fatty Acid Degradation: 3, 4
- Riboflavin metabolism: 3, 3
- Other Amino Acid Metabolism: 3, 3
- Terpenoid backbone biosynthesis: 3, 2
- Photosynthesis: 3, 2
- Carbohydrates and related molecules: 3, 1
- Glyoxylate and dicarboxylate metabolism: 3, 6
- Glutathione metabolism: 3, 4
- Fatty acid synthesis: 3, 2
- Thiamine metabolism: 2, 2
- Purine metabolism: 2, 1
- Glycine, serine and threonine metabolism: 2, 0
- Putative Transporters: 2, 0
- cyanophycin metabolism: 2, 2
- Membrane bioenergetics: 2, 1
- Folate biosynthesis: 2, 1
- Polyprenyl Metabolism: 2, 1
- Fructose and mannose metabolism: 2, 3
- Galactose metabolism: 2, 0
- Glyoxylate Metabolism: 2, 4
- Glycine, serine, alanine, and threonine metabolism: 2, 2
- Calvin cycle/Pentose phosphate pathway: 2, 2
- TCA cycle: 2, 2
- NAD Metabolism: 2, 1
- Biomass and maintenance functions: 2, 3
- Amino Acid Metabolism: 2, 3
- Gluconeogenesis: 2, 2
- Respiration: 2, 2
- Glycogen and sucrose metabolism: 2, 2
- Xylan Metabolism: 2, 1
- Propanoate metabolism: 1, 1
- Pyruvate Met: 1, 1
- IMP Biosynthesis: 1, 2
- Glycerolipid metabolism: 1, 1
- beta-Alanine metabolism: 1, 0
- Urea cycle/amino group metabolism: 1, 1
- Alternate Carbon and Nitrogen source, Amines and Polyamines Metabolism: 1, 0
- Coenzymes and prosthetic groups: 1, 1
- Nucleotide Metabolism: 1, 1
- UTP/CTP de novo Synthesis: 1, 0
- Energy Metabolism: 1, 0
- Butanoate metabolism: 1, 4
- Fatty acid elongation: 1, 2
- Starch and sucrose metabolism: 1, 1
- Inositol phosphate metabolism: 1, 2
- Nicotinate and nicotinamide metabolism: 1, 1
- Nitrite metabolism: 1, 1
- Photorespiration/Glyoxylate Degredation: 1, 1
- Vitamin B6 metabolism: 1, 3
- Pyridoxine Metabolism: 1, 1
- Carbon fixation: 1, 2
- Nucleotides: 1, 1
- Cofactor Metabolism: 1, 1
- Sulfur Cysteine and methionine metabolism: 1, 1
- Lipopolysaccharide biosynthesis: 1, 1
- Cofactor and Prosthetic Group Metabolism: 1, 2
- Tryptophan metabolism: 1, 2
- Aminosugar metabolism: 1, 1
- UREA CYCLE: 1, 7
- Transport, ABC system: 1, 5

Biomass reaction Biomass reaction: 0.000215957 10-Formyltetrahydrofolate + 0.497466 L-Alanine + 0.000215957 S-Adenosyl-L-methionine + 0.286451 L-Arginine + 0.233442 L-Asparagine + 0.233442 L-Aspartate + 52.4155 ATP + 0.00504062 Calcium + 0.00504062 Chloride + 0.000557809 Coenzyme A + 9.68419e-05 Co2+ + 0.129292 CTP + 0.000686609 Cu2+ + 0.0886878 L-Cysteine + 0.0253397 DATP + 0.0261638 DCTP + 0.0261638 DGTP + 0.0253397 DTTP + 0.000215957 Flavin adenine dinucleotide oxidized + 0.00650293 Fe2+ + 0.00756142 Fe3+ + 0.254849 L-Glutamine + 0.254849 L-Glutamate + 0.59329 Glycine + 0.208303 GTP + 47.0666 H2O + 0.0917461 L-Histidine + 0.281354 L-Isoleucine + 0.189029 Potassium + 0.436303 L-Leucine + 0.332324 L-Lysine + 0.148832 L-Methionine + 0.00840103 Magnesium + 0.000215957 5,10-Methylenetetrahydrofolate + 0.000669178 Mn2+ + 9.68419e-05 Menaquinol 8 + 0.00177318 Nicotinamide adenine dinucleotide + 0.000432883 Nicotinamide adenine dinucleotide phosphate + 0.179414 L-Phenylalanine + 0.214074 L-Proline + 0.000215957 Pyridoxal 5'-phosphate + 0.000215957 Riboflavin + 0.208977 L-Serine + 0.004201 Sulfate + 0.000215957 5,6,7,8-Tetrahydrofolate + 0.000215957 Thiamine diphosphate + 0.245675 L-Threonine + 0.0550478 L-Tryptophan + 0.133541 L-Tyrosine + 0.0968419 Undecaprenyl-diphospho-N-acetylmuramoyl-(N-acetylglucosamine)-L-ala-D-glu-meso-2,6-diaminopimeloyl-D-ala-D-ala + 0.139553 UTP + 0.409798 L-Valine + 0.000330231 Zinc => 52.2462 ADP + 52.2462 H+ + 52.242 Phosphate + 0.749462 Diphosphate